UDP-alpha-D-glucuronate biosynthesis in Bacillus methanolicus PB1

Class: Nucleotide-sugar biosynthesis. Proteins placed by automatic annotation (unreviewed entries).

Sub-pathway: UDP-alpha-D-glucuronate from UDP-alpha-D-glucose
Step 1 of 1: UDP-glucose 6-dehydrogenase (EC 1.1.1.22). Genes: PB1_08902 (I3E1U5), PB1_02380 (I3E5H8)
  UDP-alpha-D-glucose + 2 NAD(+) + H2O = UDP-alpha-D-glucuronate + 2 NADH + 3 H(+) [RHEA:23596]
